LPS core biosynthesis in Aeromonas cavernicola

Class: Bacterial outer membrane biogenesis. Proteins placed by automatic annotation (unreviewed entries).

Member: D-glycero-beta-D-manno-heptose-7-phosphate kinase (EC 2.7.1.167); D-glycero-beta-D-manno-heptose 1-phosphate adenylyltransferase (EC 2.7.7.70). Genes: hldE (CUC53_00370, A0A2H9U9K6)
  D-glycero-beta-D-manno-heptose 7-phosphate + ATP = D-glycero-beta-D-manno-heptose 1,7-bisphosphate + ADP + H(+) [RHEA:27473]
  D-glycero-beta-D-manno-heptose 1-phosphate + ATP + H(+) = ADP-D-glycero-beta-D-manno-heptose + diphosphate [RHEA:27465]
Member: lipid IVA 3-deoxy-D-manno-octulosonic acid transferase (EC 2.4.99.12). Genes: CUC53_18735 (A0A2H9TZU0)
  lipid IVA (E. coli) + CMP-3-deoxy-beta-D-manno-octulosonate = alpha-Kdo-(2->6)-lipid IVA (E. coli) + CMP + H(+) [RHEA:28066]
Member: 3-deoxy-D-manno-octulosonic acid kinase (EC 2.7.1.166). Genes: kdkA (CUC53_10915, A0A2H9U3Z6)
  an alpha-Kdo-(2->6)-lipid IVA + ATP = a 4-O-phospho-alpha-Kdo-(2->6)-lipid IVA + ADP + H(+) [RHEA:74271]
